Tricarboxylic acid cycle in Planktothrix paucivesiculata PCC 9631

Class: Carbohydrate metabolism. Proteins placed by automatic annotation (unreviewed entries).

Sub-pathway: fumarate from succinate (eukaryal route)
Step 1 of 1: succinate dehydrogenase (EC 1.3.5.1). Genes: sdhA (PL9631_400052, A0A7Z9BUF9)
  a quinone + succinate = fumarate + a quinol [RHEA:40523]

Sub-pathway: (S)-malate from fumarate
Step 1 of 1: fumarate hydratase (EC 4.2.1.2). Genes: fumC (PL9631_1060075, A0A7Z9BMS9)
  (S)-malate = fumarate + H2O [RHEA:12460]

Sub-pathway: isocitrate from oxaloacetate
Step 1 of 2: citrate synthase (unknown stereospecificity) (EC 2.3.3.16); citrate (Si)-synthase (EC 2.3.3.1). Genes: gltA (PL9631_1020016, A0A7Z9BLK0)
  oxaloacetate + acetyl-CoA + H2O = citrate + CoA + H(+) [RHEA:16845]
Step 2 of 2: aconitate hydratase (EC 4.2.1.3); 2-methylisocitrate dehydratase (EC 4.2.1.99). Genes: acnB (PL9631_450080, A0A7Z9BPC5)
  citrate = D-threo-isocitrate [RHEA:10336]
  (2S,3R)-3-hydroxybutane-1,2,3-tricarboxylate = 2-methyl-cis-aconitate + H2O [RHEA:17941]
